Organism: Gordonia araii NBRC 100433. Proteins placed by automatic annotation (unreviewed entries).

Member: enoyl-CoA hydratase (EC 4.2.1.17). Genes: GOARA_036_01270 (G7H0M0)
  a (3S)-3-hydroxyacyl-CoA = a (2E)-enoyl-CoA + H2O [RHEA:16105]
  a 4-saturated-(3S)-3-hydroxyacyl-CoA = a (3E)-enoyl-CoA + H2O [RHEA:20724]
Member: enoyl-CoA hydratase (EC 4.2.1.17); 3-hydroxyacyl-CoA dehydrogenase (EC 1.1.1.35). Genes: fadB (GOARA_078_00430, G7H6W9)
  a (3S)-3-hydroxyacyl-CoA = a (2E)-enoyl-CoA + H2O [RHEA:16105]
  a (3S)-3-hydroxyacyl-CoA + NAD(+) = a 3-oxoacyl-CoA + NADH + H(+) [RHEA:22432]
  a 4-saturated-(3S)-3-hydroxyacyl-CoA = a (3E)-enoyl-CoA + H2O [RHEA:20724]

Pathway: fatty acid beta-oxidation (lipid metabolism) in Gordonia araii NBRC 100433.
